L-proline biosynthesis in Rhodopila globiformis

Class: Amino-acid biosynthesis. Proteins placed by automatic annotation (unreviewed entries).

Sub-pathway: L-glutamate 5-semialdehyde from L-glutamate
Step 1 of 2: glutamate 5-kinase (EC 2.7.2.11). Genes: proB (CCS01_21985, A0A2S6N403)
  L-glutamate + ATP = L-glutamyl 5-phosphate + ADP [RHEA:14877]
Step 2 of 2: glutamate-5-semialdehyde dehydrogenase (EC 1.2.1.41). Genes: proA (CCS01_12925, A0A2S6NH89)
  L-glutamate 5-semialdehyde + phosphate + NADP(+) = L-glutamyl 5-phosphate + NADPH + H(+) [RHEA:19541]

Sub-pathway: L-proline from L-glutamate 5-semialdehyde
Step 1 of 1: pyrroline-5-carboxylate reductase (EC 1.5.1.2). Genes: proC (CCS01_23310, A0A2S6N2I0)
  L-proline + NAD(+) = (S)-1-pyrroline-5-carboxylate + NADH + 2 H(+) [RHEA:14105]
  L-proline + NADP(+) = (S)-1-pyrroline-5-carboxylate + NADPH + 2 H(+) [RHEA:14109]
